Organism: Chlamydomonas reinhardtii
Source: MapMan bin assignment (PLAZA 5.0)

Genes assigned to this bin (1):
- CHLRE_10g432500v5 (uncharacterized protein)

MapMan bin: Cell cycle organisation > mitosis and meiosis > chromatin condensation > condensin I complex > component CAP-D2A
Identifier: 13.3.1.2.1
Parent bin: Cell cycle organisation > mitosis and meiosis > chromatin condensation > condensin I complex
